Organism: Solanum tuberosum
Source: MapMan bin assignment (PLAZA 5.0)

Precursor polypeptide (3):
- LOC102582266 (putative EG45-like domain containing protein 1)
- LOC102600097 (EG45-like domain containing protein)
- PGSC0003DMG400026083

Receptor (2):
- LOC102598363 (receptor-like protein 12)
- LOC102598678 (probable LRR receptor-like serine/threonine-protein kinase At1g34110)

MapMan bin: Phytohormone action > signalling peptides > NCRP (non-cysteine-rich-peptide) category > PNP-peptide activity
Identifier: 11.10.1.12
Parent bin: Phytohormone action > signalling peptides > NCRP (non-cysteine-rich-peptide) category
Child terms with annotated genes: Phytohormone action > signalling peptides > NCRP (non-cysteine-rich-peptide) category > PNP-peptide activity > PNP precursor polypeptide (3); Phytohormone action > signalling peptides > NCRP (non-cysteine-rich-peptide) category > PNP-peptide activity > PNP peptide receptor (PNP-R) (2)
